Organism: Methylophaga lonarensis MPL. Proteins placed by automatic annotation (unreviewed entries).

Sub-pathway: L-homoserine from L-aspartate
Step 1 of 3: aspartate kinase (EC 2.7.2.4). Genes: MPL1_07303 (M7P0D1)
  L-aspartate + ATP = 4-phospho-L-aspartate + ADP [RHEA:23776]
Step 2 of 3: aspartate-semialdehyde dehydrogenase (EC 1.2.1.11). Genes: asd (MPL1_04867, M7P1U3)
  L-aspartate 4-semialdehyde + phosphate + NADP(+) = 4-phospho-L-aspartate + NADPH + H(+) [RHEA:24284]
Step 3 of 3: homoserine dehydrogenase (EC 1.1.1.3). Genes: MPL1_12513 (M7NTA9)
  L-homoserine + NAD(+) = L-aspartate 4-semialdehyde + NADH + H(+) [RHEA:15757]

Sub-pathway: O-succinyl-L-homoserine from L-homoserine
Step 1 of 1: homoserine O-succinyltransferase (EC 2.3.1.46). Genes: metXS (MPL1_06577, M7P0Y2)
  L-homoserine + succinyl-CoA = O-succinyl-L-homoserine + CoA [RHEA:22008]

Sub-pathway: L-homocysteine from O-succinyl-L-homoserine
Step 1 of 1. Genes: metZ (MPL1_00647, M7P457)
  O-succinyl-L-homoserine + hydrogen sulfide = L-homocysteine + succinate [RHEA:27826]

Sub-pathway: L-methionine from L-homocysteine (MetH route)
Step 1 of 1: methionine synthase (EC 2.1.1.13). Genes: metH (MPL1_11008, M7NYK1)
  (6S)-5-methyl-5,6,7,8-tetrahydrofolate + L-homocysteine = (6S)-5,6,7,8-tetrahydrofolate + L-methionine [RHEA:11172]

Not placed at a step:
Other members. Genes: MPL1_13322 (M7PN27)

Pathway: L-methionine biosynthesis via de novo pathway (amino-acid biosynthesis) in Methylophaga lonarensis MPL.
